Chlorella Ohadii GEM (fayazsoleymani/c_ohadii_GEM): L-phenylalanine biosynthesis II
Organism: Chlorella ohadii
4 reactions and 4 genes.

- chorismate => prephenate in the chloroplast. chorismate mutase, encoded by KAI7844968.1 or KAI7844967.1.
- H+ + L-arogenate => H2O + CO2 + L-phenylalanine in the chloroplast. arogenate dehydratase (EC 4.2.1.91), encoded by KAI7844968.1 or KAI7844967.1.
- chorismate => prephenate in the cytoplasm. chorismate mutase_cytoplasm, encoded by KAI7839998.1.
- L-glutamate + prephenate => 2-oxoglutarate + L-arogenate in the cytoplasm. prephenate aminotransferase (EC 2.6.1.79), encoded by KAI7836238.1.

Genes: KAI7844968.1, KAI7844967.1, KAI7839998.1, KAI7836238.1